A KEGG organism pathway
Organism: Melissococcus plutonius ATCC 35311 (Prokaryotes > Bacteria > Bacilli > Melissococcus)
Genes are placed on KEGG's reference pathway by orthology. The organism may not use every step.

Reaction sequence 1
Step 1: D-Glucose 1-phosphate => dTDP-glucose. dTTP + D-Glucose 1-phosphate <=> Diphosphate + dTDP-glucose (R02328, EC 2.7.7.24). Catalysed by glucose-1-phosphate thymidylyltransferase: MPTP_0802.
Step 2: dTDP-glucose => dTDP-4-oxo-6-deoxy-D-glucose. dTDP-glucose <=> dTDP-4-oxo-6-deoxy-D-glucose + H2O (R06513, EC 4.2.1.46). Catalysed by dTDP-glucose 4,6-dehydratase: MPTP_0804.
Step 3: dTDP-4-oxo-6-deoxy-D-glucose <=> dTDP-4-dehydro-beta-L-rhamnose (R06514, EC 5.1.3.13). Catalysed by dTDP-4-dehydrorhamnose 3,5-epimerase: MPTP_0803.
Step 4: dTDP-4-dehydro-beta-L-rhamnose => dTDP-L-rhamnose. dTDP-L-rhamnose + NADP+ <=> dTDP-4-dehydro-beta-L-rhamnose + NADPH + H+ (R02777, EC 1.1.1.133). Catalysed by dTDP-4-dehydrorhamnose reductase: MPTP_0805.

Reaction sequence 2 (genes listed for only part of it)
Step 1: UDP-N-acetyl-alpha-D-glucosamine => UDP-2-acetamido-2,6-dideoxy-beta-L-arabino-hexos-4-ulose. UDP-N-acetyl-alpha-D-glucosamine <=> UDP-2-acetamido-2,6-dideoxy-beta-L-arabino-hexos-4-ulose + H2O (R09697, EC 4.2.1.115). Catalysed by UDP-N-acetylglucosamine 4,6-dehydratase: MPTP_0532.
Step 2: UDP-2-acetamido-2,6-dideoxy-beta-L-arabino-hexos-4-ulose => UDP-2-acetamido-2,6-dideoxy-beta-L-lyxo-4-hexulose. Reaction R12553. No gene is listed for this step.
Step 3: UDP-2-acetamido-2,6-dideoxy-beta-L-lyxo-4-hexulose => UDP-2-acetamido-2,6-dideoxy-beta-L-talose. Reaction R12552. No gene is listed for this step.
Step 4: UDP-2-acetamido-2,6-dideoxy-beta-L-talose <=> UDP-N-acetyl-beta-L-fucosamine (R10676, EC 5.1.3.28). Catalysed by UDP-N-acetyl-L-fucosamine synthase: MPTP_0533.

Further reactions
UDP-N-acetyl-alpha-D-glucosamine => UDP-2-acetamido-4-dehydro-2,6-dideoxyglucose. UDP-N-acetyl-alpha-D-glucosamine <=> UDP-2-acetamido-4-dehydro-2,6-dideoxyglucose + H2O (R10266, EC 4.2.1.135). Catalysed by UDP-N-acetylglucosamine 4,6-dehydratase: MPTP_0527.
UDP-N-acetyl-alpha-D-glucosamine <=> UDP-N-acetyl-D-mannosamine (R00420, EC 5.1.3.14). Catalysed by UDP-N-acetylglucosamine 2-epimerase (non-hydrolysing): MPTP_0188.
D-Glucose 1-phosphate <=> UDP-glucose. UTP + D-Glucose 1-phosphate <=> Diphosphate + UDP-glucose (R00289, EC 2.7.7.9). Catalysed by UTP--glucose-1-phosphate uridylyltransferase: MPTP_0934.
N-Acetyl-alpha-D-glucosamine 1-phosphate => UDP-N-acetyl-alpha-D-glucosamine. UTP + N-Acetyl-alpha-D-glucosamine 1-phosphate <=> Diphosphate + UDP-N-acetyl-alpha-D-glucosamine (R00416, EC 2.7.7.23). Catalysed by bifunctional UDP-N-acetylglucosamine pyrophosphorylase / glucosamine-1-phosphate N-acetyltransferase: MPTP_0112.

Other genes on the map
MPTP_0608: UDP-glucose 4-epimerase [K01784; EC 5.1.3.2]
MPTP_0827: UDP-glucose 4-epimerase [K01784; EC 5.1.3.2]
MPTP_1550: mannose-6-phosphate isomerase [K01809; EC 5.3.1.8]

Name of this pathway: O-Antigen nucleotide sugar biosynthesis - Melissococcus plutonius ATCC 35311
KEGG pathway mps00541
Class: Metabolism > Glycan biosynthesis and metabolism

Modules complete in this genome
dTDP-L-Rha biosynthesis, Glc-1P => dTDP-L-Rha (M00793)
